Organism: Chenggangzhangella methanolivorans CHL1, genome GCF_019797865.1 (Alphaproteobacteria); 6 of 9 orthologous groups of one pathway present.

- UbiA, 4-hydroxybenzoate polyprenyltransferase (COG0382; EC 2.5.1.39): K6K41_RS01600 (WP_261403653.1, 292 aa), K6K41_RS09455 (WP_261404827.1, 312 aa)
- UbiD, 3-polyprenyl-4-hydroxybenzoate decarboxylase catalytic subunit (COG0043; EC 4.1.1.98): K6K41_RS11425 (WP_261405139.1, 187 aa), K6K41_RS11430 (WP_315855221.1, 168 aa)
- UbiX, 3-polyprenyl-4-hydroxybenzoate decarboxylase partner subunit (COG0163; EC 2.5.1.129): K6K41_RS11415 (WP_261405137.1, 201 aa)
- UbiH, 2-polyprenyl-6-methoxyphenol hydroxylase (COG0654; EC 1.14.13.240): K6K41_RS09730 (WP_261404867.1, 394 aa), K6K41_RS13580 (WP_261405457.1, 146 aa), K6K41_RS15360 (WP_261401248.1, 439 aa), K6K41_RS22315 (WP_261402330.1, 391 aa), K6K41_RS23415 (WP_261402491.1, 391 aa)
- AarF, Probable protein kinase of UbiI (COG0661): K6K41_RS13360 (WP_261405425.1, 264 aa), K6K41_RS14960 (WP_261401196.1, 522 aa), K6K41_RS22415 (WP_261402344.1, 461 aa)
- UbiG, 2-polyprenyl-6-hydroxyphenol methylase (COG2227; EC 2.1.1.222): K6K41_RS01640 (WP_261403660.1, 230 aa), K6K41_RS11885 (WP_261405211.1, 251 aa)
Not found in this genome: UbiC (COG3161), COQ7 (COG2941), COQ4 (COG5031)

Pathway or system: Ubiquinone biosynthesis.
